Organism: Ketogulonicigenium vulgare WSH-001. Proteins placed by automatic annotation (unreviewed entries).

Member: glucose-6-phosphate isomerase (EC 5.3.1.9). Genes: pgi (KVU_1122, F9Y6U4)
  alpha-D-glucose 6-phosphate = beta-D-fructose 6-phosphate [RHEA:11816]
Member: triose-phosphate isomerase (EC 5.3.1.1). Genes: tpiA (KVU_0894, F9Y5I0)
  D-glyceraldehyde 3-phosphate = dihydroxyacetone phosphate [RHEA:18585]
Member: phosphoenolpyruvate carboxykinase (ATP) (EC 4.1.1.49). Genes: pckA (KVU_2567, F9Y8C0)
  oxaloacetate + ATP = phosphoenolpyruvate + ADP + CO2 [RHEA:18617]
Member: pyruvate carboxylase (EC 6.4.1.1). Genes: pyc (KVU_1476, F9Y998)
  hydrogencarbonate + pyruvate + ATP = oxaloacetate + ADP + phosphate + H(+) [RHEA:20844]

Pathway: gluconeogenesis (carbohydrate biosynthesis) in Ketogulonicigenium vulgare WSH-001.
